Coenzyme metabolism > molybdenum cofactor biosynthesis > precursor Z biosynthesis
Acer truncatum, MapMan bin assignment (PLAZA 5.0)

Identifier: 7.1.1
Parent bin: Coenzyme metabolism > molybdenum cofactor biosynthesis
Child terms with annotated genes: Coenzyme metabolism > molybdenum cofactor biosynthesis > precursor Z biosynthesis > cyclic pyranopterin monophosphate synthase (CNX2) (1); Coenzyme metabolism > molybdenum cofactor biosynthesis > precursor Z biosynthesis > accessory protein (CNX3) (1)

Coenzyme metabolism > molybdenum cofactor biosynthesis > precursor Z biosynthesis > cyclic pyranopterin monophosphate synthase (CNX2) (1):
- Atru.chr11.2704

Coenzyme metabolism > molybdenum cofactor biosynthesis > precursor Z biosynthesis > accessory protein (CNX3) (1):
Atru.chr5.678
